Phosphatidylglycerol biosynthesis in Morchella conica CCBAS932

Class: Phospholipid metabolism. Proteins placed by automatic annotation (unreviewed entries).

Sub-pathway: phosphatidylglycerol from CDP-diacylglycerol
Step 1 of 2: CDP-diacylglycerol--glycerol-3-phosphate 1-phosphatidyltransferase (EC 2.7.8.5). Genes: P167DRAFT_517382 (A0A3N4L3G6)
  a CDP-1,2-diacyl-sn-glycerol + sn-glycerol 3-phosphate = a 1,2-diacyl-sn-glycero-3-phospho-(1'-sn-glycero-3'-phosphate) + CMP + H(+) [RHEA:12593]
